Transport, Outer Membrane in Vagococcus penaei CD276
Subsystem of EMBL GEMs Vagococcus penaei CD276, a genome-scale metabolic model of Vagococcus penaei CD276. It holds 4 reactions and 1 gene.
The model file names no subsystems; reactions are grouped by the subsystem or pathway that their identifiers have in BiGG, VMH, KEGG or MetaCyc, so a group may be only a fragment of its pathway.

1. 3-methylbutanoic acid transport via diffusion (extracellular to periplasm)
   3-Methylbutanoic acid [extracellular space] <-> 3-Methylbutanoic acid [periplasm]

2. Fe-enterobactin transport via ton system (extracellular)
   Fe-enterobactin [extracellular space] + H+ [periplasm] -> H+ [cytosol] + Fe-enterobactin [periplasm]

3. 4-hydroxyphenylacetate transport via diffusion (extracellular to periplasm)
   4-Hydroxyphenylacetate [extracellular space] <-> 4-Hydroxyphenylacetate [periplasm]
   Genes: WP_077276266.1

4. Salmochelin S4 Fe III transport via ton system extracellular
   H+ [periplasm] + Salmochelin-S4-Fe-III [extracellular space] -> H+ [cytosol] + Salmochelin-S4-Fe-III [periplasm]